Agmatine biosynthesis in Tenderia electrophaga (SeqCode)

Class: Amine and polyamine biosynthesis. Proteins placed by automatic annotation (unreviewed entries).

Sub-pathway: agmatine from L-arginine
Step 1 of 1: arginine decarboxylase (EC 4.1.1.19). Genes: speA (Tel_15490, A0A0S2TH34)
  L-arginine + H(+) = agmatine + CO2 [RHEA:17641]
